Lipoprotein biosynthesis (signal peptide cleavage) in Pseudoxanthomonas spadix BD-a59

Class: Protein modification. Proteins placed by automatic annotation (unreviewed entries).

Other members. Genes: lspA (DSC_10840, G7UPJ9)
